Membrane Lipid Metabolism in Neokomagataea thailandica NBRC 106555
Subsystem of EMBL GEMs Neokomagataea thailandica NBRC 106555, a genome-scale metabolic model of Neokomagataea thailandica NBRC 106555. It holds 38 reactions and 15 genes.
The model file names no subsystems; reactions are grouped by the subsystem or pathway that their identifiers have in BiGG, VMH, KEGG or MetaCyc, so a group may be only a fragment of its pathway.

- Butanoyl-CoA + FAD <-> Crotonoyl-CoA + FADH2 in the cytosol. Acyl-CoA dehydrogenase (butanoyl-CoA) (EC 1.3.99.3), no gene assigned.
- FAD + Hexanoyl-CoA (n-C6:0CoA) <-> FADH2 + Trans-Hex-2-enoyl-CoA in the cytosol. Acyl-CoA dehydrogenase (hexanoyl-CoA) (EC 1.3.99.3), no gene assigned.
- FAD + Tetradecanoyl-CoA (n-C14:0CoA) <-> FADH2 + Trans-Tetradec-2-enoyl-CoA in the cytosol. Acyl-CoA dehydrogenase (tetradecanoyl-CoA) (EC 1.3.99.3), no gene assigned.
- Tetradecenoyl-CoA (n-C14:1CoA) <-> Trans-Tetradec-2-enoyl-CoA in the cytosol. 3-cis-2-trans-enoyl-CoA isomerase (EC 5.3.3.8), encoded by WP_068169953.1.
- Hexadecenoyl-CoA (n-C16:1CoA) <-> Trans-Hexadec-2-enoyl-CoA in the cytosol. 3-cis-2-trans-enoyl-CoA isomerase (EC 5.3.3.8), encoded by WP_068169953.1.
- (S)-3-Hydroxyhexadecanoyl-CoA <-> H2O + Trans-Hexadec-2-enoyl-CoA in the cytosol. 3-hydroxyacyl-CoA dehydratase (3-hydroxyhexadecanoyl-CoA) (EC 4.2.1.74), no gene assigned.
- Octadecenoyl-CoA (n-C18:1CoA) <-> Trans-Octadec-2-enoyl-CoA in the cytosol. 3-cis-2-trans-enoyl-CoA isomerase (EC 5.3.3.8), encoded by WP_068169953.1.
- (S)-3-Hydroxyoctadecanoyl-CoA <-> H2O + Trans-Octadec-2-enoyl-CoA in the cytosol. 3-hydroxyacyl-CoA dehydratase (3-hydroxyoctadecanoyl-CoA) (EC 4.2.1.134), no gene assigned.
- (S)-3-Hydroxyhexadecanoyl-CoA + NAD+ -> 3-Oxohexadecanoyl-CoA + H+ + NADH in the cytosol. 3-hydroxyacyl-CoA dehydrogenase (3-oxohexadecanoyl-CoA) (EC 1.1.1.35), encoded by WP_068169953.1 or WP_068172753.1.
- Acetyl-CoA + Tetradecanoyl-CoA (n-C14:0CoA) <-> 3-Oxohexadecanoyl-CoA + CoA in the cytosol. Acetyl-CoA C-acyltransferase (tetradecanoyl-CoA) (r) (EC 2.3.1.9), no gene assigned.
- (S)-3-Hydroxyoctadecanoyl-CoA + NAD+ -> 3-Oxooctadecanoyl-CoA + H+ + NADH in the cytosol. 3-hydroxyacyl-CoA dehydrogenase (3-oxooctadecanoyl-CoA) (EC 1.1.1.35), encoded by WP_068169953.1.
- 3-Oxooctadecanoyl-CoA + CoA <-> Acetyl-CoA + Palmitoyl-CoA (n-C16:0CoA) in the cytosol. Acetyl-CoA acyltransferase (hexadecanoyl-CoA), (r), no gene assigned.
- Acetyl-CoA + ATP + Bicarbonate -> ADP + H+ + Malonyl-CoA + Phosphate in the cytosol. Acetyl-CoA carboxylase (EC 6.4.1.2), encoded by WP_068167799.1 and WP_068167802.1 and WP_068170120.1 and WP_068171009.1.
- Acyl carrier protein + Malonyl-CoA <-> CoA + Malonyl-[acyl-carrier protein] in the cytosol. Malonyl-CoA-ACP transacylase (EC 2.3.1.86), encoded by WP_068170655.1 or (WP_068170655.1 and WP_068170659.1).
- Acetoacetyl-ACP + 14 H+ + 4 Malonyl-[acyl-carrier protein] + 10 NADPH -> 4 Acyl carrier protein + 4 CO2 + Dodecanoyl-ACP (n-C12:0ACP) + 5 H2O + 10 NADP+ in the cytosol. Fatty acid biosynthesis (n-C12:0), encoded by WP_068170656.1 and WP_068170663.1 and WP_068172494.1 and WP_068173702.1.
- Acyl carrier protein + Acetyl-CoA <-> Acetyl-ACP + CoA in the cytosol. Acetyl-CoA ACP transacylase (EC 2.3.1.86), encoded by WP_068170663.1 or WP_068172216.1 or WP_068173380.1 or (WP_068170659.1 and WP_068172216.1).
- Acetyl-ACP + H+ + Malonyl-[acyl-carrier protein] -> Acyl carrier protein + Acetoacetyl-ACP + CO2 in the cytosol. Beta-ketoacyl-ACP synthase (EC 2.3.1.86), encoded by WP_068170663.1 or WP_068172216.1.
- Acetoacetyl-ACP + 17 H+ + 5 Malonyl-[acyl-carrier protein] + 12 NADPH -> 5 Acyl carrier protein + 5 CO2 + 6 H2O + Myristoyl-ACP (n-C14:0ACP) + 12 NADP+ in the cytosol. Fatty acid biosynthesis (n-C14:0), encoded by WP_068170656.1 and WP_068170663.1 and WP_068172494.1 and WP_068173702.1.
- Glycerol 3-phosphate + 0.14 Cis-hexadec-9-enoyl-[acyl-carrier protein] (n-C16:1) + 0.04 Myristoyl-ACP (n-C14:0ACP) + Cis-octadec-11-enoyl-[acyl-carrier protein] (n-C18:1) + 0.72 Palmitoyl-ACP (n-C16:0ACP) + 0.1 Cis-tetradec-7-enoyl-[acyl-carrier protein] (n-C14:1) -> 2 Acyl carrier protein + 0.02 Phosphatidate (E.coli) in the cytosol. Phosphatidic acid synthase (Ecoli), no gene assigned.
- CTP + H+ + 0.02 Phosphatidate (E.coli) <-> Diphosphate + 0.02 CDPdiacylglycerol (E coli) in the cytosol. CDP-Diacylglycerol synthetase (Ecoli), encoded by WP_084367201.1.
- Glycerol 3-phosphate + 0.02 CDPdiacylglycerol (E coli) <-> CMP + H+ + 0.02 Phosphatidylglycerophosphate (Ecoli) in the cytosol. Phosphatidylglycerol synthase (Ecoli), no gene assigned.
- H2O + 0.02 Phosphatidylglycerophosphate (Ecoli) -> Phosphate + 0.02 Phosphatidylglycerol (Ecoli) in the cytosol. Phosphatidylglycerol phosphate phosphatase (Ecoli) (EC 3.1.3.27), no gene assigned.
- Acetoacetyl-ACP + 20 H+ + 6 Malonyl-[acyl-carrier protein] + 14 NADPH -> 6 Acyl carrier protein + 6 CO2 + 7 H2O + 14 NADP+ + Palmitoyl-ACP (n-C16:0ACP) in the cytosol. Fatty acid biosynthesis (n-C16:0), encoded by WP_068170656.1 and WP_068170663.1 and WP_068172494.1 and WP_068173702.1.
- Dodecanoyl-ACP (n-C12:0ACP) + 2 H+ + Malonyl-[acyl-carrier protein] + NADPH -> (R)-3-Hydroxytetradecanoyl-[acyl-carrier protein] + Acyl carrier protein + CO2 + NADP+ in the cytosol. 3-hydroxy-myristoyl-ACP synthesis, encoded by WP_068170656.1 and WP_068170663.1.
- Acetyl-CoA + H+ + Malonyl-[acyl-carrier protein] -> Acetoacetyl-ACP + CO2 + CoA in the cytosol. Beta-ketoacyl-ACP synthase (2) (EC 2.3.1.180), encoded by WP_068170663.1 or WP_068172216.1.
- H+ + Malonyl-[acyl-carrier protein] -> Acetyl-ACP + CO2 in the cytosol. Malonyl-ACP decarboxylase (EC 4.1.1.87), encoded by WP_068170663.1 or WP_068172216.1.
- Acetoacetyl-CoA + H+ + NADH <-> (S)-3-Hydroxybutanoyl-CoA + NAD+ in the cytosol. 3-hydroxyacyl-CoA dehydrogenase (acetoacetyl-CoA) (EC 1.1.1.35), no gene assigned.
- (S)-3-Hydroxybutanoyl-CoA + NAD+ -> Acetoacetyl-CoA + H+ + NADH in the cytosol. 3-hydroxyacyl-CoA dehydrogenase (acetoacetyl-CoA) (EC 1.1.1.35), encoded by WP_068169953.1 or WP_068172753.1.
- 3-Oxohexanoyl-CoA + H+ + NADH <-> (S)-3-Hydroxyhexanoyl-CoA + NAD+ in the cytosol. 3-hydroxyacyl-CoA dehydrogenase (3-oxohexanoyl-CoA) (EC 1.1.1.35), no gene assigned.
- (S)-3-Hydroxyhexanoyl-CoA + NAD+ -> 3-Oxohexanoyl-CoA + H+ + NADH in the cytosol. 3-hydroxyacyl-CoA dehydrogenase (3-oxohexanoyl-CoA) (EC 1.1.1.35), encoded by WP_068169953.1 or WP_068172753.1.
- 3-Oxooctanoyl-CoA + H+ + NADH <-> (S)-3-Hydroxyoctanoyl-CoA + NAD+ in the cytosol. 3-hydroxyacyl-CoA dehydrogenase (3-oxooctanoyl-CoA) (EC 1.1.1.35), no gene assigned.
- (S)-3-Hydroxyoctanoyl-CoA + NAD+ -> 3-Oxooctanoyl-CoA + H+ + NADH in the cytosol. 3-hydroxyacyl-CoA dehydrogenase (3-oxooctanoyl-CoA) (EC 1.1.1.35), encoded by WP_068169953.1 or WP_068172753.1.
- 3-Oxodecanoyl-CoA + H+ + NADH <-> (S)-3-Hydroxydecanoyl-CoA + NAD+ in the cytosol. 3-hydroxyacyl-CoA dehydrogenase (3-oxodecanoyl-CoA) (EC 1.1.1.35), no gene assigned.
- (S)-3-Hydroxydecanoyl-CoA + NAD+ -> 3-Oxodecanoyl-CoA + H+ + NADH in the cytosol. 3-hydroxyacyl-CoA dehydrogenase (3-oxodecanoyl-CoA) (EC 1.1.1.35), encoded by WP_068169953.1 or WP_068172753.1.
- 3-Oxododecanoyl-CoA + H+ + NADH <-> (S)-3-Hydroxydodecanoyl-CoA + NAD+ in the cytosol. 3-hydroxyacyl-CoA dehydrogenase (3-oxododecanoyl-CoA) (EC 1.1.1.35), no gene assigned.
- (S)-3-Hydroxydodecanoyl-CoA + NAD+ -> 3-Oxododecanoyl-CoA + H+ + NADH in the cytosol. 3-hydroxyacyl-CoA dehydrogenase (3-oxododecanoyl-CoA) (EC 1.1.1.35), encoded by WP_068169953.1 or WP_068172753.1.
- 3-Oxotetradecanoyl-CoA + H+ + NADH <-> (S)-3-Hydroxytetradecanoyl-CoA + NAD+ in the cytosol. 3-hydroxyacyl-CoA dehydrogenase (3-oxotetradecanoyl-CoA) (EC 1.1.1.35), no gene assigned.
- (S)-3-Hydroxytetradecanoyl-CoA + NAD+ -> 3-Oxotetradecanoyl-CoA + H+ + NADH in the cytosol. 3-hydroxyacyl-CoA dehydrogenase (3-oxotetradecanoyl-CoA) (EC 1.1.1.35), encoded by WP_068169953.1 or WP_068172753.1.